Phosphotransferase system (PTS) - Xanthomonas graminis
KEGG pathway xgm02060
Organism: Xanthomonas graminis (Prokaryotes > Bacteria > other Gammaproteobacteria > Xanthomonas)
Genes are placed on KEGG's reference pathway by orthology. The organism may not use every step.
Only part of this genome's gene assignments is listed here.
Class: Environmental Information Processing > Membrane transport

Interactions and regulation (reference wiring, genes placed by orthology)
Key: -> activation, -| inhibition, => induced expression, =| repressed expression, --- binding, -+- dissociation, ..> indirect effect, -/- lost interaction, ... state change.
ptsP -> ptsP (phosphorylation)
pfkB is linked to beta-D-Fructose 1,6-bisphosphate (relation type not given)

Genes
pfkB (KFS84_12135): 1-phosphofructokinase [K00882; EC 2.7.1.56]
ptsP (KFS84_13300): phosphoenolpyruvate-protein phosphotransferase (PTS system enzyme I) [K08483; EC 2.7.3.9]
ptsP (KFS84_12130): multiphosphoryl transfer protein [K23993; EC 2.7.3.9, 2.7.1.202]
